Chorismate biosynthesis in Bifidobacterium angulatum DSM 20098 = JCM 7096

Class: Metabolic intermediate biosynthesis. Proteins placed by automatic annotation (unreviewed entries).

Sub-pathway: chorismate from D-erythrose 4-phosphate and phosphoenolpyruvate
Step 1 of 7: 3-deoxy-7-phosphoheptulonate synthase (EC 2.5.1.54). Genes: BIFANG_03665 (C4FH34), BIFANG_03736 (C4FHA0)
  D-erythrose 4-phosphate + phosphoenolpyruvate + H2O = 7-phospho-2-dehydro-3-deoxy-D-arabino-heptonate + phosphate [RHEA:14717]
Step 2 of 7: 3-dehydroquinate synthase (EC 4.2.3.4); shikimate kinase (EC 2.7.1.71). Genes: aroB (BIFANG_02969, C4FF69)
  7-phospho-2-dehydro-3-deoxy-D-arabino-heptonate = 3-dehydroquinate + phosphate [RHEA:21968]
  shikimate + ATP = 3-phosphoshikimate + ADP + H(+) [RHEA:13121]
Step 3 of 7: 3-dehydroquinate dehydratase (EC 4.2.1.10). Genes: aroQ (BIFANG_02968, C4FF68)
  3-dehydroquinate = 3-dehydroshikimate + H2O [RHEA:21096]
Step 6 of 7: 3-phosphoshikimate 1-carboxyvinyltransferase (EC 2.5.1.19). Genes: aroA (BIFANG_03122, C4FFL0)
  3-phosphoshikimate + phosphoenolpyruvate = 5-O-(1-carboxyvinyl)-3-phosphoshikimate + phosphate [RHEA:21256]
Step 7 of 7: chorismate synthase (EC 4.2.3.5). Genes: aroC (BIFANG_02970, C4FF70)
  5-O-(1-carboxyvinyl)-3-phosphoshikimate = chorismate + phosphate [RHEA:21020]
